Archaeal ribosomal proteins in Pontibacillus chungwhensis HN14

Genome GCF_030166655.1 (Bacilli); 2 of 33 orthologous groups present.

- Rpl7Ae, Ribosomal protein L7Ae (RNA K-turn-binding protein) (COG1358): QNI29_RS00700 (WP_231419833.1, 83 aa), QNI29_RS10175 (WP_231416382.1, 104 aa)
- RPL14A, Ribosomal protein L14E/L6E/L27E (COG2163): QNI29_RS00845 (WP_036787722.1, 111 aa)
Not found in this genome: RPP1A (COG2058), RPL13 (COG4352), RPL15A (COG1632), RPL18A (COG1727), RPL19A (COG2147), RPL20A (COG2157), RPL21A (COG2139), RPL24A (COG2075), RPL30E (COG1911), RPL31A (COG2097), Rpl32e (COG1717), RPL34A (COG2174), Rpl35A (COG2451), RPL43A (COG1997), RPL37A (COG2126), RPL39 (COG2167), RPL40A (COG1552), RPL42A (COG1631), RPS3A (COG1890), RPS4A (COG1471), RPS6A (COG2125), RPS8A (COG2007), RPS17A (COG1383), RPS19A (COG2238), RPS24A (COG2004), RPS25 (COG4901), RPS26B (COG4830), RPS27ae (COG1998), RPS27A (COG2051), RPS28A (COG2053), RPS30 (COG4919)
